Organism: Novosphingobium aerophilum. Proteins placed by automatic annotation (unreviewed entries).

Member: magnesium chelatase (EC 6.6.1.1). Genes: bchI (H7F49_15570, A0A7X1F9Y5)
  protoporphyrin IX + Mg(2+) + ATP + H2O = Mg-protoporphyrin IX + ADP + phosphate + 3 H(+) [RHEA:13961]
Member: chlorophyllide a reductase (EC 1.3.7.15). Genes: bchZ (H7F49_15620, A0A7X1F9Y0)
  3-deacetyl-3-vinylbacteriochlorophyllide a + 2 oxidized [2Fe-2S]-[ferredoxin] + ADP + phosphate = chlorophyllide a + 2 reduced [2Fe-2S]-[ferredoxin] + ATP + H2O + H(+) [RHEA:37051]
  3-deacetyl-3-(1-hydroxyethyl)bacteriochlorophyllide a + 2 oxidized [2Fe-2S]-[ferredoxin] + ADP + phosphate = 3-devinyl-3-(1-hydroxyethyl)chlorophyllide a + 2 reduced [2Fe-2S]-[ferredoxin] + ATP + H2O + H(+) [RHEA:48948]
  bacteriochlorophyllide a + 2 oxidized [2Fe-2S]-[ferredoxin] + ADP + phosphate = 3-acetyl-3-devinylchlorophyllide a + 2 reduced [2Fe-2S]-[ferredoxin] + ATP + H2O + H(+) [RHEA:48944]
Other members. Genes: bchY (H7F49_15615, A0A7X1KDF9)

Pathway: bacteriochlorophyll biosynthesis (porphyrin-containing compound metabolism) in Novosphingobium aerophilum.
